Guanine degradation in Shewanella oneidensis MR-1

Class: Purine metabolism. Proteins placed by automatic annotation (unreviewed entries).

Other members. Genes: SO_3148 (Q8ECJ4)
